A KEGG organism pathway
Organism: Phalacrocorax aristotelis (European shag) (Eukaryotes > Animals > Birds > other Neoaves)
Genes are placed on KEGG's reference pathway by orthology. The organism may not use every step.
Only part of this genome's gene assignments is listed here.

## Reaction sequence 1
Step 1: (25S)-3alpha,7alpha,12alpha-Trihydroxy-5beta-cholestan-26-oyl-CoA => (24E)-3alpha,7alpha,12alpha-Trihydroxy-5beta-cholest-24-enoyl-CoA. (25S)-3alpha,7alpha,12alpha-Trihydroxy-5beta-cholestan-26-oyl-CoA + Acceptor <=> (24E)-3alpha,7alpha,12alpha-Trihydroxy-5beta-cholest-24-enoyl-CoA + Reduced acceptor (R08735, EC 1.17.99.3). Catalysed by 3alpha,7alpha,12alpha-trihydroxy-5beta-cholestanoyl-CoA 24-hydroxylase: ACOX2 (142058510).
Step 2: (24E)-3alpha,7alpha,12alpha-Trihydroxy-5beta-cholest-24-enoyl-CoA => (24R,25R)-3alpha,7alpha,12alpha,24-Tetrahydroxy-5beta-cholestanoyl-CoA. (24R,25R)-3alpha,7alpha,12alpha,24-Tetrahydroxy-5beta-cholestanoyl-CoA <=> (24E)-3alpha,7alpha,12alpha-Trihydroxy-5beta-cholest-24-enoyl-CoA + H2O (R04813, EC 4.2.1.107). Catalysed by (3R)-3-hydroxyacyl-CoA dehydrogenase / 3a,7a,12a-trihydroxy-5b-cholest-24-enoyl-CoA hydratase / enoyl-CoA hydratase 2: HSD17B4 (142050806).
Step 3: (24R,25R)-3alpha,7alpha,12alpha,24-Tetrahydroxy-5beta-cholestanoyl-CoA => 3alpha,7alpha,12alpha-Trihydroxy-5beta-24-oxocholestanoyl-CoA. (24R,25R)-3alpha,7alpha,12alpha,24-Tetrahydroxy-5beta-cholestanoyl-CoA + NAD+ <=> 3alpha,7alpha,12alpha-Trihydroxy-5beta-24-oxocholestanoyl-CoA + NADH + H+ (R04812, EC 1.1.1.-). Catalysed by (3R)-3-hydroxyacyl-CoA dehydrogenase / 3a,7a,12a-trihydroxy-5b-cholest-24-enoyl-CoA hydratase / enoyl-CoA hydratase 2: HSD17B4.
Step 4: 3alpha,7alpha,12alpha-Trihydroxy-5beta-24-oxocholestanoyl-CoA => Choloyl-CoA. Propanoyl-CoA + Choloyl-CoA <=> CoA + 3alpha,7alpha,12alpha-Trihydroxy-5beta-24-oxocholestanoyl-CoA (R03719, EC 2.3.1.176). Catalysed by sterol carrier protein 2: SCP2 (142059151).
Step 5: New starting compound: (25S)-3alpha,7alpha-Dihydroxy-5beta-cholestanoyl-CoA => (24E)-3alpha,7alpha-Dihydroxy-5beta-cholest-24-enoyl-CoA. (25S)-3alpha,7alpha-Dihydroxy-5beta-cholestanoyl-CoA + Acceptor <=> (24E)-3alpha,7alpha-Dihydroxy-5beta-cholest-24-enoyl-CoA + Reduced acceptor (R08740, EC 1.17.99.3). Catalysed by 3alpha,7alpha,12alpha-trihydroxy-5beta-cholestanoyl-CoA 24-hydroxylase: ACOX2.
Step 6: (24E)-3alpha,7alpha-Dihydroxy-5beta-cholest-24-enoyl-CoA => (24R,25R)-3alpha,7alpha,24-Trihydroxy-5beta-cholestanoyl-CoA. (24E)-3alpha,7alpha-Dihydroxy-5beta-cholest-24-enoyl-CoA + H2O <=> (24R,25R)-3alpha,7alpha,24-Trihydroxy-5beta-cholestanoyl-CoA (R04809, EC 4.2.1.107). Catalysed by (3R)-3-hydroxyacyl-CoA dehydrogenase / 3a,7a,12a-trihydroxy-5b-cholest-24-enoyl-CoA hydratase / enoyl-CoA hydratase 2: HSD17B4.
Step 7: (24R,25R)-3alpha,7alpha,24-Trihydroxy-5beta-cholestanoyl-CoA => 3alpha,7alpha-Dihydroxy-5beta-24-oxocholestanoyl-CoA. (24R,25R)-3alpha,7alpha,24-Trihydroxy-5beta-cholestanoyl-CoA + NAD+ <=> 3alpha,7alpha-Dihydroxy-5beta-24-oxocholestanoyl-CoA + NADH + H+ (R04810, EC 1.1.1.-). Catalysed by (3R)-3-hydroxyacyl-CoA dehydrogenase / 3a,7a,12a-trihydroxy-5b-cholest-24-enoyl-CoA hydratase / enoyl-CoA hydratase 2: HSD17B4.
Step 8: 3alpha,7alpha-Dihydroxy-5beta-24-oxocholestanoyl-CoA => Chenodeoxycholoyl-CoA. Propanoyl-CoA + Chenodeoxycholoyl-CoA <=> CoA + 3alpha,7alpha-Dihydroxy-5beta-24-oxocholestanoyl-CoA (R04811, EC 2.3.1.176). Catalysed by sterol carrier protein 2: SCP2.

## Reaction sequence 2 (genes listed for only part of it)
Step 1: Cholesterol => 7alpha-Hydroxycholesterol. Cholesterol + Oxygen + [Reduced NADPH---hemoprotein reductase] <=> 7alpha-Hydroxycholesterol + [Oxidized NADPH---hemoprotein reductase] + H2O (R01463, EC 1.14.14.23). Catalysed by cholesterol 7alpha-monooxygenase: CYP7A1 (142053429).
Step 2: 7alpha-Hydroxycholesterol => 7alpha-Hydroxycholest-4-en-3-one. Reaction R04263.
Step 3: 7alpha-Hydroxycholest-4-en-3-one => 4-Cholesten-7alpha,12alpha-diol-3-one. 7alpha-Hydroxycholest-4-en-3-one + [Reduced NADPH---hemoprotein reductase] + Oxygen <=> 4-Cholesten-7alpha,12alpha-diol-3-one + [Oxidized NADPH---hemoprotein reductase] + H2O (R04826, EC 1.14.14.139). Catalysed by sterol 12-alpha-hydroxylase: CYP8B1 (142052321).
Step 4: 4-Cholesten-7alpha,12alpha-diol-3-one => 7alpha,12alpha-Dihydroxy-5beta-cholestan-3-one. Reaction R04823.
Step 5: 7alpha,12alpha-Dihydroxy-5beta-cholestan-3-one => 3alpha,7alpha,12alpha-Trihydroxy-5beta-cholestane. Reaction R04824 or R04825.
Step 6: 3alpha,7alpha,12alpha-Trihydroxy-5beta-cholestane => 3alpha,7alpha,12alpha,26-Tetrahydroxy-5beta-cholestane. Reaction R04807.
Step 7: 3alpha,7alpha,12alpha,26-Tetrahydroxy-5beta-cholestane => 3alpha,7alpha,12alpha-Trihydroxy-5beta-cholestan-26-al. Reaction R08759.
Step 8: 3alpha,7alpha,12alpha-Trihydroxy-5beta-cholestan-26-al => 3alpha,7alpha,12alpha-Trihydroxy-5beta-cholestanoate. Reaction R08761.
Step 9: 3alpha,7alpha,12alpha-Trihydroxy-5beta-cholestanoate => (25R)-3alpha,7alpha,12alpha-Trihydroxy-5beta-cholestan-26-oyl-CoA. Reaction R08733.
Step 10: (25R)-3alpha,7alpha,12alpha-Trihydroxy-5beta-cholestan-26-oyl-CoA <=> (25S)-3alpha,7alpha,12alpha-Trihydroxy-5beta-cholestan-26-oyl-CoA (R08734, EC 5.1.99.4). Catalysed by alpha-methylacyl-CoA racemase: AMACR (142050028).
Step 11: (25S)-3alpha,7alpha,12alpha-Trihydroxy-5beta-cholestan-26-oyl-CoA => (24E)-3alpha,7alpha,12alpha-Trihydroxy-5beta-cholest-24-enoyl-CoA. Reaction R08735 (ACOX2), as in step 1 of reaction sequence 1.
Step 12: (24E)-3alpha,7alpha,12alpha-Trihydroxy-5beta-cholest-24-enoyl-CoA => (24R,25R)-3alpha,7alpha,12alpha,24-Tetrahydroxy-5beta-cholestanoyl-CoA. Reaction R04813 (HSD17B4), as in step 2 of reaction sequence 1.
Step 13: (24R,25R)-3alpha,7alpha,12alpha,24-Tetrahydroxy-5beta-cholestanoyl-CoA => 3alpha,7alpha,12alpha-Trihydroxy-5beta-24-oxocholestanoyl-CoA. Reaction R04812 (HSD17B4), as in step 3 of reaction sequence 1.
Step 14: 3alpha,7alpha,12alpha-Trihydroxy-5beta-24-oxocholestanoyl-CoA => Choloyl-CoA. Reaction R03719 (SCP2), as in step 4 of reaction sequence 1.
Step 15: Choloyl-CoA => Cholic acid. Choloyl-CoA + H2O <=> Cholic acid + CoA (R07296, EC 3.1.2.27). Catalysed by bile acid-CoA:amino acid N-acyltransferase: 142058055.
Step 16: From the product of step 2: 7alpha-Hydroxycholest-4-en-3-one => 7alpha-Hydroxy-5beta-cholestan-3-one. Reaction R04817.
Step 17: 7alpha-Hydroxy-5beta-cholestan-3-one => 3alpha,7alpha-Dihydroxy-5beta-cholestane. Reaction R04818 or R04819.
Step 18: 3alpha,7alpha-Dihydroxy-5beta-cholestane => 3alpha,7alpha,26-Trihydroxy-5beta-cholestane. Reaction R04806.
Step 19: 3alpha,7alpha,26-Trihydroxy-5beta-cholestane => 3alpha,7alpha-Dihydroxy-5beta-cholestan-26-al. Reaction R08758.
Step 20: 3alpha,7alpha-Dihydroxy-5beta-cholestan-26-al => 3alpha,7alpha-Dihydroxy-5beta-cholestanate. Reaction R08760.
Step 21: 3alpha,7alpha-Dihydroxy-5beta-cholestanate => (25R)-3alpha,7alpha-Dihydroxy-5beta-cholestanoyl-CoA. Reaction R08738.
Step 22: (25R)-3alpha,7alpha-Dihydroxy-5beta-cholestanoyl-CoA <=> (25S)-3alpha,7alpha-Dihydroxy-5beta-cholestanoyl-CoA (R08739, EC 5.1.99.4). Catalysed by alpha-methylacyl-CoA racemase: AMACR.
Step 23: (25S)-3alpha,7alpha-Dihydroxy-5beta-cholestanoyl-CoA => (24E)-3alpha,7alpha-Dihydroxy-5beta-cholest-24-enoyl-CoA. Reaction R08740 (ACOX2), as in step 5 of reaction sequence 1.
Step 24: (24E)-3alpha,7alpha-Dihydroxy-5beta-cholest-24-enoyl-CoA => (24R,25R)-3alpha,7alpha,24-Trihydroxy-5beta-cholestanoyl-CoA. Reaction R04809 (HSD17B4), as in step 6 of reaction sequence 1.
Step 25: (24R,25R)-3alpha,7alpha,24-Trihydroxy-5beta-cholestanoyl-CoA => 3alpha,7alpha-Dihydroxy-5beta-24-oxocholestanoyl-CoA. Reaction R04810 (HSD17B4), as in step 7 of reaction sequence 1.
Step 26: 3alpha,7alpha-Dihydroxy-5beta-24-oxocholestanoyl-CoA => Chenodeoxycholoyl-CoA. Reaction R04811 (SCP2), as in step 8 of reaction sequence 1.
Step 27: Chenodeoxycholoyl-CoA => Chenodeoxycholate. Chenodeoxycholate + CoA <=> Chenodeoxycholoyl-CoA + H2O (R03974, EC 3.1.2.27). Catalysed by bile acid-CoA:amino acid N-acyltransferase: 142058055.

## Reaction sequence 3 (genes listed for only part of it)
Step 1: Cholic acid => Choloyl-CoA. Reaction R02794.
Step 2: Choloyl-CoA => Taurocholate. Choloyl-CoA + Taurine <=> CoA + Taurocholate (R03720, EC 2.3.1.65). Catalysed by bile acid-CoA:amino acid N-acyltransferase: 142058055.
Step 3: From the product of step 1: Choloyl-CoA => Glycocholate. Choloyl-CoA + Glycine <=> CoA + Glycocholate (R03718, EC 2.3.1.65). Catalysed by bile acid-CoA:amino acid N-acyltransferase: 142058055.

## Further reactions
  Cerebrosterol => (24S)-Cholest-5-ene-3beta,7alpha,24-triol. Cerebrosterol + [Reduced NADPH---hemoprotein reductase] + Oxygen <=> (24S)-Cholest-5-ene-3beta,7alpha,24-triol + [Oxidized NADPH---hemoprotein reductase] + H2O (R07208, EC 1.14.14.26). Catalysed by 24-hydroxycholesterol 7alpha-hydroxylase: CYP39A1 (142054284).
  Cholesterol => 25-Hydroxycholesterol. Cholesterol + Reduced acceptor + Oxygen <=> 25-Hydroxycholesterol + Acceptor + H2O (R07218, EC 1.14.99.38). Catalysed by cholesterol 25-hydroxylase: CH25H (142063739).
  25-Hydroxycholesterol => Cholest-5-ene-3beta,7alpha,25-triol. 25-Hydroxycholesterol + [Reduced NADPH---hemoprotein reductase] + Oxygen <=> Cholest-5-ene-3beta,7alpha,25-triol + [Oxidized NADPH---hemoprotein reductase] + H2O (R07209, EC 1.14.14.29). Catalysed by 25/26-hydroxycholesterol 7alpha-hydroxylase: CYP7B1 (142053450).
  Cholest-5-ene-3beta,26-diol => 7alpha,27-Dihydroxycholesterol. Cholest-5-ene-3beta,26-diol + [Reduced NADPH---hemoprotein reductase] + Oxygen <=> 7alpha,27-Dihydroxycholesterol + [Oxidized NADPH---hemoprotein reductase] + H2O (R07372, EC 1.14.14.23, 1.14.14.29). Catalysed by cholesterol 7alpha-monooxygenase: CYP7A1; 25/26-hydroxycholesterol 7alpha-hydroxylase: CYP7B1.
  3beta-Hydroxy-5-cholestenoate => 3beta,7alpha-Dihydroxy-5-cholestenoate. 3beta-Hydroxy-5-cholestenoate + Oxygen + NADPH + H+ <=> 3beta,7alpha-Dihydroxy-5-cholestenoate + NADP+ + H2O (R08727, EC 1.14.14.29). Catalysed by 25/26-hydroxycholesterol 7alpha-hydroxylase: CYP7B1.
  3alpha,7alpha-Dihydroxy-5beta-cholestane => 3alpha,7alpha,12alpha-Trihydroxy-5beta-cholestane. 3alpha,7alpha-Dihydroxy-5beta-cholestane + [Reduced NADPH---hemoprotein reductase] + Oxygen <=> 3alpha,7alpha,12alpha-Trihydroxy-5beta-cholestane + [Oxidized NADPH---hemoprotein reductase] + H2O (R07204, EC 1.14.14.139). Catalysed by sterol 12-alpha-hydroxylase: CYP8B1.
  Glycine + Chenodeoxycholoyl-CoA => Glycochenodeoxycholate. Chenodeoxycholoyl-CoA + Glycine <=> Glycochenodeoxycholate + CoA (R08744, EC 2.3.1.65). Catalysed by bile acid-CoA:amino acid N-acyltransferase: 142058055.
  Taurine + Chenodeoxycholoyl-CoA => Taurochenodeoxycholate. Chenodeoxycholoyl-CoA + Taurine <=> Taurochenodeoxycholate + CoA (R08745, EC 2.3.1.65). Catalysed by bile acid-CoA:amino acid N-acyltransferase: 142058055.

Name of this pathway: Primary bile acid biosynthesis - Phalacrocorax aristotelis (European shag)
KEGG pathway parx00120
Class: Metabolism > Lipid metabolism

Bile acids are steroid carboxylic acids derived from cholesterol in vertebrates. The primary bile acids, cholic acid and chenodeoxycholic acid, are synthesized in the liver and conjugated with taurine or glycine before secretion via bile into the intestine. The conversion from cholesterol to cholic and chenodeoxycholic acids involves four steps: 1) the initiation of synthesis by 7alpha-hydroxylation of sterol precursors, 2) further modifications to the ring structures, 3) side-chain oxidation and shortening (cleavage) by three carbons, and 4) conjugation of the bile acid with taurine or glycine.

## Modules complete in this genome
  beta-Oxidation, peroxisome, tri/dihydroxycholestanoyl-CoA => choloyl/chenodeoxycholoyl-CoA (M00862)
